EMBL GEMs Apibacter mensalis R 53146: Murein Biosynthesis
Organism: Apibacter mensalis R 53146
3 reactions and 4 genes.
The model file names no subsystems; reactions are grouped by the subsystem or pathway that their identifiers have in BiGG, VMH, KEGG or MetaCyc, so a group may be only a fragment of its pathway.

- H2O + Two linked disacharide pentapeptide and tripeptide murein units (uncrosslinked, middle of chain) -> D-Alanine + Two linked disacharide tetrapeptide and tripeptide murein units (uncrosslinked, middle of chain) in the periplasm. Murein D,D-carboxypeptidase (murein5p3p) (periplasm) (EC 3.4.16.4), no gene assigned.
- 2 Undecaprenyl-diphospho-N-acetylmuramoyl-(N-acetylglucosamine)-L-ala-D-glu-meso-2,6-diaminopimeloyl-D-ala-D-ala [cytosol] -> 2 H+ [cytosol] + 2 Undecaprenyl diphosphate [cytosol] + Two linked disacharide pentapeptide murein units (uncrosslinked, middle of chain) [periplasm]. Murein polymerizing transglycosylase, encoded by WP_055424658.1 or WP_055424957.1.
- Two linked disacharide pentapeptide murein units (uncrosslinked, middle of chain) -> D-Alanyl-D-alanine + Two disacharide linked murein units, pentapeptide corsslinked tripeptide (A2pm->A2pm) (middle of chain) in the periplasm. Murein crosslinking transpeptidase 1B:(A2pm->A2pm) (periplasm), encoded by WP_055424596.1 or WP_082435403.1.

Genes: WP_055424596.1, WP_082435403.1, WP_055424658.1, WP_055424957.1